Peptidoglycan biosynthesis in Macrococcoides canis

Class: Cell wall biogenesis. Proteins placed by automatic annotation (unreviewed entries).

Member: D-alanine--D-alanine ligase (EC 6.3.2.4). Genes: ddl (MCCS_22510, A0A1W7ADZ3)
  2 D-alanine + ATP = D-alanyl-D-alanine + ADP + phosphate + H(+) [RHEA:11224]
Member: UDP-N-acetylmuramate dehydrogenase (EC 1.3.1.98). Genes: murB (MCCS_06910, A0A1W7A9Q9)
  UDP-N-acetyl-alpha-D-muramate + NADP(+) = UDP-N-acetyl-3-O-(1-carboxyvinyl)-alpha-D-glucosamine + NADPH + H(+) [RHEA:12248]
Member: glutamate racemase (EC 5.1.1.3). Genes: murI (MCCS_17150, A0A1W7ADZ0)
  L-glutamate = D-glutamate [RHEA:12813]
Member: UDP-N-acetylmuramoyl-L-alanine--D-glutamate ligase (EC 6.3.2.9). Genes: murD (MCCS_09840, A0A1W7AAL0)
  UDP-N-acetyl-alpha-D-muramoyl-L-alanine + D-glutamate + ATP = UDP-N-acetyl-alpha-D-muramoyl-L-alanyl-D-glutamate + ADP + phosphate + H(+) [RHEA:16429]
Member: UDP-N-acetylmuramoyl-L-alanyl-D-glutamate--L-lysine ligase (EC 6.3.2.7). Genes: murE (MCCS_08580, A0A1W7AA38)
  UDP-N-acetyl-alpha-D-muramoyl-L-alanyl-D-glutamate + L-lysine + ATP = UDP-N-acetyl-alpha-D-muramoyl-L-alanyl-gamma-D-glutamyl-L-lysine + ADP + phosphate + H(+) [RHEA:17969]
Member: UDP-N-acetylglucosamine 1-carboxyvinyltransferase (EC 2.5.1.7). Genes: murAA (MCCS_22680, A0A1W7AE21), murA2 (MCCS_22930, A0A1W7AE51)
  phosphoenolpyruvate + UDP-N-acetyl-alpha-D-glucosamine = UDP-N-acetyl-3-O-(1-carboxyvinyl)-alpha-D-glucosamine + phosphate [RHEA:18681]
Member: UDP-N-acetylmuramate--L-alanine ligase (EC 6.3.2.8). Genes: murC (MCCS_18270, A0A1W7ACV9)
  UDP-N-acetyl-alpha-D-muramate + L-alanine + ATP = UDP-N-acetyl-alpha-D-muramoyl-L-alanine + ADP + phosphate + H(+) [RHEA:23372]
Member: UDP-N-acetylmuramoyl-tripeptide--D-alanyl-D-alanine ligase (EC 6.3.2.10). Genes: murF_1 (MCCS_22500, A0A1W7AE19)
  D-alanyl-D-alanine + UDP-N-acetyl-alpha-D-muramoyl-L-alanyl-gamma-D-glutamyl-meso-2,6-diaminopimelate + ATP = UDP-N-acetyl-alpha-D-muramoyl-L-alanyl-gamma-D-glutamyl-meso-2,6-diaminopimeloyl-D-alanyl-D-alanine + ADP + phosphate + H(+) [RHEA:28374]
Member: phospho-N-acetylmuramoyl-pentapeptide-transferase (EC 2.7.8.13). Genes: mraY (MCCS_09830, A0A1W7AC13)
  UDP-N-acetyl-alpha-D-muramoyl-L-alanyl-gamma-D-glutamyl-meso-2,6-diaminopimeloyl-D-alanyl-D-alanine + di-trans,octa-cis-undecaprenyl phosphate = di-trans,octa-cis-undecaprenyl diphospho-N-acetyl-alpha-D-muramoyl-L-alanyl-D-glutamyl-meso-2,6-diaminopimeloyl-D-alanyl-D-alanine + UMP [RHEA:28386]
Member: undecaprenyldiphospho-muramoylpentapeptide beta-N-acetylglucosaminyltransferase (EC 2.4.1.227). Genes: murG (MCCS_12530, A0A1W7ABE0)
  di-trans,octa-cis-undecaprenyl diphospho-N-acetyl-alpha-D-muramoyl-L-alanyl-D-glutamyl-meso-2,6-diaminopimeloyl-D-alanyl-D-alanine + UDP-N-acetyl-alpha-D-glucosamine = di-trans,octa-cis-undecaprenyl diphospho-[N-acetyl-alpha-D-glucosaminyl-(1->4)]-N-acetyl-alpha-D-muramoyl-L-alanyl-D-glutamyl-meso-2,6-diaminopimeloyl-D-alanyl-D-alanine + UDP + H(+) [RHEA:31227]
Member: lipid II isoglutaminyl synthase (glutamine-hydrolyzing) (EC 6.3.5.13); glutaminase (EC 3.5.1.2). Genes: gatD (MCCS_20710, A0A1W7AEV4)
  beta-D-GlcNAc-(1->4)-Mur2Ac(oyl-L-Ala-gamma-D-Glu-L-Lys-D-Ala-D-Ala)-di-trans,octa-cis-undecaprenyl diphosphate + L-glutamine + ATP + H2O = beta-D-GlcNAc-(1->4)-Mur2Ac(oyl-L-Ala-D-isoglutaminyl-L-Lys-D-Ala-D-Ala)-di-trans,octa-cis-undecaprenyl diphosphate + L-glutamate + ADP + phosphate + H(+) [RHEA:57928]
  L-glutamine + H2O = L-glutamate + NH4(+) [RHEA:15889]
Member: lipid II isoglutaminyl synthase (glutamine-hydrolyzing) (EC 6.3.5.13). Genes: murT (MCCS_20720, A0A1W7ADL8)
  beta-D-GlcNAc-(1->4)-Mur2Ac(oyl-L-Ala-gamma-D-Glu-L-Lys-D-Ala-D-Ala)-di-trans,octa-cis-undecaprenyl diphosphate + L-glutamine + ATP + H2O = beta-D-GlcNAc-(1->4)-Mur2Ac(oyl-L-Ala-D-isoglutaminyl-L-Lys-D-Ala-D-Ala)-di-trans,octa-cis-undecaprenyl diphosphate + L-glutamate + ADP + phosphate + H(+) [RHEA:57928]
  beta-D-GlcNAc-(1->4)-Mur2Ac(oyl-L-Ala-gamma-D-Glu-L-Lys-D-Ala-D-Ala)-di-trans,octa-cis-undecaprenyl diphosphate + ATP = beta-D-GlcNAc-(1->4)-Mur2Ac(oyl-L-Ala-gamma-D-O-P-Glu-L-Lys-D-Ala-D-Ala)-di-trans,octa-cis-undecaprenyl diphosphate + ADP [RHEA:59488]
  beta-D-GlcNAc-(1->4)-Mur2Ac(oyl-L-Ala-gamma-D-O-P-Glu-L-Lys-D-Ala-D-Ala)-di-trans,octa-cis-undecaprenyl diphosphate + NH4(+) = beta-D-GlcNAc-(1->4)-Mur2Ac(oyl-L-Ala-D-isoglutaminyl-L-Lys-D-Ala-D-Ala)-di-trans,octa-cis-undecaprenyl diphosphate + phosphate + H(+) [RHEA:57932]
